L-serine biosynthesis in Methylocapsa palsarum

Class: Amino-acid biosynthesis. Proteins placed by automatic annotation (unreviewed entries).

Sub-pathway: L-serine from 3-phospho-D-glycerate
Step 1 of 3: phosphoglycerate dehydrogenase (EC 1.1.1.95); 2-oxoglutarate reductase (EC 1.1.1.399). Genes: SAMN05444581_108194 (A0A1I3ZW93)
  (2R)-3-phosphoglycerate + NAD(+) = 3-phosphooxypyruvate + NADH + H(+) [RHEA:12641]
  (R)-2-hydroxyglutarate + NAD(+) = 2-oxoglutarate + NADH + H(+) [RHEA:49612]
Step 2 of 3: phosphoserine transaminase (EC 2.6.1.52). Genes: SAMN05444581_108193 (A0A1I3ZW99)
  O-phospho-L-serine + 2-oxoglutarate = 3-phosphooxypyruvate + L-glutamate [RHEA:14329]
Step 3 of 3: phosphoserine phosphatase (EC 3.1.3.3). Genes: SAMN05444581_108180 (A0A1I3ZVH2)
  O-phospho-L-serine + H2O = L-serine + phosphate [RHEA:21208]
  O-phospho-D-serine + H2O = D-serine + phosphate [RHEA:24873]
